EMBL GEMs Turneriella parva DSM 21527: Nucleotide Salvage Pathway
Organism: Turneriella parva DSM 21527
93 reactions and 60 genes.
The model file names no subsystems; reactions are grouped by the subsystem or pathway that their identifiers have in BiGG, VMH, KEGG or MetaCyc, so a group may be only a fragment of its pathway.

1. Adenosine deaminase (ADA), EC 3.5.4.4
   Adenosine + H+ + H2O -> Inosine + Ammonium  (cytosol)
   Genes: WP_014801937.1

2. Purine-nucleoside phosphorylase (Inosine) (PUNP5), EC 2.4.2.15
   Inosine + Phosphate <-> Hypoxanthine + Alpha-D-Ribose 1-phosphate  (cytosol)
   Genes: WP_014805034.1

3. Hypoxanthine dehydrogenase (HXAND), EC 1.17.1.4
   H2O + Hypoxanthine + Nicotinamide adenine dinucleotide -> H+ + Nicotinamide adenine dinucleotide - reduced + Xanthine  (cytosol)
   Genes: WP_014802449.1 or (WP_014802450.1 and WP_014802451.1)

4. Purine-nucleoside phosphorylase (Xanthosine) (PUNP7), EC 2.4.2.1
   Phosphate + Xanthosine <-> Alpha-D-Ribose 1-phosphate + Xanthine  (cytosol)
   Genes: WP_014805034.1

5. Purine-nucleoside phosphorylase (Adenosine) (PUNP1), EC 2.4.2.1
   Adenosine + Phosphate <-> Adenine + Alpha-D-Ribose 1-phosphate  (cytosol)
   Genes: WP_014805034.1

6. Adenine phosphoribosyltransferase (ADPT), EC 2.4.2.8
   Adenine + 5-Phospho-alpha-D-ribose 1-diphosphate -> AMP + Diphosphate  (cytosol)
   Genes: WP_014801322.1

7. Purine-nucleoside phosphorylase (Deoxyadenosine) (PUNP2), EC 2.4.2.1
   Deoxyadenosine + Phosphate <-> 2-Deoxy-D-ribose 1-phosphate + Adenine  (cytosol)
   Genes: WP_014805034.1

8. Deoxyuridine phosphorylase (DURIPP), EC 2.4.2.4
   Deoxyuridine + Phosphate <-> 2-Deoxy-D-ribose 1-phosphate + Uracil  (cytosol)
   Genes: WP_014804957.1 or WP_014805034.1

9. Purine-nucleoside phosphorylase (Deoxyguanosine) (PUNP4), EC 2.4.2.4
   Deoxyguanosine + Phosphate <-> 2-Deoxy-D-ribose 1-phosphate + Guanine  (cytosol)
   Genes: WP_014805034.1

10. Purine-nucleoside phosphorylase (Deoxyinosine) (PUNP6), EC 2.4.2.4
   Deoxyinosine + Phosphate <-> 2-Deoxy-D-ribose 1-phosphate + Hypoxanthine  (cytosol)
   Genes: WP_014805034.1

11. Thymidine phosphorylase (TMDPP), EC 2.4.2.4
   Phosphate + Thymidine <-> 2-Deoxy-D-ribose 1-phosphate + Thymine  (cytosol)
   Genes: WP_014804957.1

12. Hypoxanthine phosphoribosyltransferase (Hypoxanthine) (HXPRT), EC 2.4.2.8
   Hypoxanthine + 5-Phospho-alpha-D-ribose 1-diphosphate -> IMP + Diphosphate  (cytosol)
   Genes: WP_014804323.1

13. Guanine deaminase (GUAD), EC 3.5.4.3
   Guanine + H+ + H2O -> Ammonium + Xanthine  (cytosol)
   Genes: WP_014801611.1 or WP_014803828.1

14. Xanthine dehydrogenase (XAND), EC 1.17.1.4
   H2O + Nicotinamide adenine dinucleotide + Xanthine -> H+ + Nicotinamide adenine dinucleotide - reduced + Urate  (cytosol)
   Genes: WP_014802449.1 or (WP_014802450.1 and WP_014802451.1)

15. Xanthine phosphoribosyltransferase (XPPT), EC 2.4.2.8
   5-Phospho-alpha-D-ribose 1-diphosphate + Xanthine -> Diphosphate + Xanthosine 5'-phosphate  (cytosol)

16. Guanine phosphoribosyltransferase (GUAPRT), EC 2.4.2.8
   Guanine + 5-Phospho-alpha-D-ribose 1-diphosphate -> GMP + Diphosphate  (cytosol)
   Genes: WP_014804323.1

17. Guanylate kinase (GMP:ATP) (GK1), EC 2.7.4.8
   ATP + GMP <-> ADP + GDP  (cytosol)
   Genes: WP_014804190.1

18. Purine-nucleoside phosphorylase (Guanosine) (PUNP3), EC 2.4.2.15
   Guanosine + Phosphate <-> Guanine + Alpha-D-Ribose 1-phosphate  (cytosol)
   Genes: WP_014805034.1

19. Pyrimidine-nucleoside phosphorylase (uracil) (PYNP2r), EC 2.4.2.3
   Phosphate + Uridine <-> Alpha-D-Ribose 1-phosphate + Uracil  (cytosol)
   Genes: WP_014804957.1

20. Dihydrouracil dehydrogenase (NAD) (DURADx), EC 1.3.1.1
   5,6-dihydrouracil + Nicotinamide adenine dinucleotide <-> H+ + Nicotinamide adenine dinucleotide - reduced + Uracil  (cytosol)

21. Uracil phosphoribosyltransferase (UPPRT), EC 2.4.2.9
   5-Phospho-alpha-D-ribose 1-diphosphate + Uracil -> Diphosphate + UMP  (cytosol)
   Genes: WP_014803392.1

22. 5'-nucleotidase (UMP) (NTD2), EC 3.1.3.5
   H2O + UMP -> Phosphate + Uridine  (cytosol)
   Genes: WP_014802210.1

23. Uridine kinase  ATPUridine (URIK1), EC 2.7.1.48
   ATP + Uridine -> ADP + H+ + UMP  (cytosol)
   Genes: WP_014803839.1

24. UMP kinase (UMPK), EC 2.7.4.4
   ATP + UMP <-> ADP + UDP  (cytosol)
   Genes: WP_014801641.1

25. Uridine kinase (GTP:Uridine) (URIK2), EC 2.7.1.48
   GTP + Uridine -> GDP + H+ + UMP  (cytosol)
   Genes: WP_014803839.1

26. Adenylate kinase (ADK1), EC 2.7.4.3
   AMP + ATP <-> 2 ADP  (cytosol)
   Genes: WP_014803715.1

27. Adentylate kinase (GTP) (ADK3), EC 2.7.4.4
   AMP + GTP <-> ADP + GDP  (cytosol)
   Genes: WP_014803715.1 or WP_014804190.1

28. Adenylate cyclase (ADNCYC), EC 4.6.1.1
   ATP -> CAMP + Diphosphate  (cytosol)
   Genes: WP_014801286.1 or WP_014801633.1 or WP_014802840.1 or WP_014803138.1 or WP_014803292.1 or WP_041948308.1 or WP_083847771.1

29. 3',5'-cyclic-nucleotide phosphodiesterase (PDE1), EC 3.1.4.53
   CAMP + H2O -> AMP + H+  (cytosol)
   Genes: WP_014802612.1 or WP_014802959.1

30. Adenosine kinase (ADNK1), EC 2.7.1.74
   Adenosine + ATP -> ADP + AMP + H+  (cytosol)
   Genes: WP_014803715.1 or WP_014805077.1

31. ADPribose diphosphatase (ADPRDP), EC 3.6.1.13
   ADPribose + H2O -> AMP + 2 H+ + Alpha-D-Ribose 5-phosphate  (cytosol)
   Genes: WP_014803912.1 or WP_014804383.1

32. AMP nucleosidase (AMPN), EC 3.2.2.4
   AMP + H2O -> Adenine + Alpha-D-Ribose 5-phosphate  (cytosol)
   Genes: WP_014804399.1

33. Ap4A synthetase (AP4AS), EC 2.7.7
   2 ATP + H+ -> P1,P4-Bis(5'-adenosyl) tetraphosphate + Diphosphate  (cytosol)
   Genes: WP_014803325.1

34. Ap4A hydrolase (AP4AH), EC 3.6.1.41
   P1,P4-Bis(5'-adenosyl) tetraphosphate + H2O -> 2 ADP + 2 H+  (cytosol)
   Genes: WP_014803465.1

35. ATP amine hydrolysis (spontaneous) (ATPHs), EC 3.5.4.18
   ATP + H+ + H2O -> ITP + Ammonium  (cytosol)
   Genes: none (spontaneous)

36. Adentylate kinase (ITP) (ADK4)
   AMP + ITP <-> ADP + IDP  (cytosol)
   Genes: WP_014803715.1

37. Nucleoside-triphosphatase (ITP) (NTP10), EC 3.6.1.5
   H2O + ITP -> H+ + IDP + Phosphate  (cytosol)
   Genes: WP_014802697.1

38. Nucleoside triphosphate pyrophosphorylase (itp) (NTPP9), EC 3.6.1.8
   H2O + ITP -> H+ + IMP + Diphosphate  (cytosol)
   Genes: WP_014803110.1 or WP_086014103.1

39. Cytosine deaminase (CSND), EC 3.5.4.1
   Cytosine + H+ + H2O -> Ammonium + Uracil  (cytosol)
   Genes: WP_014803613.1

40. Cytidine deaminase (CYTD), EC 3.5.4.5
   Cytidine + H+ + H2O -> Ammonium + Uridine  (cytosol)
   Genes: WP_014803551.1

41. Cytidine kinase (GTP) (CYTDK2), EC 2.7.1.48
   Cytidine + GTP -> CMP + GDP + H+  (cytosol)
   Genes: WP_014803839.1

42. Cytidylate kinase (CMP) (CYTK1), EC 2.7.4.25
   ATP + CMP <-> ADP + CDP  (cytosol)
   Genes: WP_014801641.1

43. Nucleoside-diphosphate kinase (ATP:CDP) (NDPK3), EC 2.7.4.6
   ATP + CDP <-> ADP + CTP  (cytosol)
   Genes: WP_014802529.1

44. Nucleoside-triphosphatase (CTP) (NTP5), EC 3.6.1.5
   CTP + H2O -> CDP + H+ + Phosphate  (cytosol)
   Genes: WP_014802697.1

45. Ribonucleoside-diphosphate reductase (CDP) (RNDR3), EC 1.17.4.1
   CDP + Reduced thioredoxin -> DCDP + H2O + Oxidized thioredoxin  (cytosol)
   Genes: WP_014804007.1 or WP_014805019.1 or WP_083847880.1

46. Cytidylate kinase (dCMP) (CYTK2), EC 2.7.4.25
   ATP + DCMP <-> ADP + DCDP  (cytosol)
   Genes: WP_014801641.1

47. Nucleoside-diphosphate kinase (ATP:dCDP) (NDPK7), EC 2.7.4.6
   ATP + DCDP <-> ADP + DCTP  (cytosol)
   Genes: WP_014802529.1

48. DCTP deaminase (DCTPD), EC 3.5.4.13
   DCTP + H+ + H2O -> DUTP + Ammonium  (cytosol)
   Genes: WP_041949062.1

49. DUTP diphosphatase (DUTPDP), EC 3.6.1.23
   DUTP + H2O -> DUMP + H+ + Diphosphate  (cytosol)
   Genes: WP_014805098.1 or WP_086014103.1

50. 5'-nucleotidase (dUMP) (NTD1), EC 3.1.3.89
   DUMP + H2O -> Deoxyuridine + Phosphate  (cytosol)
   Genes: WP_014802210.1

51. Deoxyuridine kinase (ATP:Deoxyuridine) (DURIK1), EC 2.7.1.21
   ATP + Deoxyuridine -> ADP + DUMP + H+  (cytosol)
   Genes: WP_014803352.1

52. Uridylate kinase (dUMP) (URIDK2r), EC 2.7.4.9
   ATP + DUMP <-> ADP + DUDP  (cytosol)
   Genes: WP_014801641.1

53. Nucleoside-diphosphate kinase (ATP:dUDP) (NDPK6), EC 2.7.4.6
   ATP + DUDP <-> ADP + DUTP  (cytosol)
   Genes: WP_014802529.1

54. Nucleoside triphosphate pyrophosphorylase (dctp) (NTPP3), EC 3.6.1.65
   DCTP + H2O -> DCMP + H+ + Diphosphate  (cytosol)
   Genes: WP_014802933.1 or WP_014803729.1 or WP_086014103.1

55. Nucleoside triphosphate pyrophosphorylase (ctp) (NTPP4), EC 3.6.1.8
   CTP + H2O -> CMP + H+ + Diphosphate  (cytosol)
   Genes: WP_014802933.1 or WP_014803729.1 or WP_086014103.1

56. Ribonucleoside triphosphate reductase  CTP (RNTR3), EC 1.17.4.2
   CTP + Reduced thioredoxin -> DCTP + H2O + Oxidized thioredoxin  (cytosol)
   Genes: WP_014802607.1

57. Deoxyadenosine deaminase (DADA), EC 3.5.4.4
   Deoxyadenosine + H+ + H2O -> Deoxyinosine + Ammonium  (cytosol)
   Genes: WP_014801937.1

58. Deoxycytidine deaminase (DCYTD), EC 3.5.4.5
   Deoxycytidine + H+ + H2O -> Deoxyuridine + Ammonium  (cytosol)
   Genes: WP_014803551.1

59. Diguanylate cyclase (DGUNC)
   2 GTP -> 2 Diphosphate + Cyclic diguanosine monophosphate  (cytosol)
   Genes: WP_014801588.1 or WP_014802275.1 or WP_014802311.1 or WP_014802858.1 or WP_014803045.1 or WP_014804320.1 or WP_014804400.1 or WP_014805051.1 or WP_041949017.1 or WP_083847700.1

60. GTP diphosphohydrolase (GTPH1), EC 3.6.1.5
   GTP + 2 H2O -> GMP + 2 H+ + 2 Phosphate  (cytosol)
   Genes: WP_014802362.1

61. GTP amine hydrolysis (spontaneous) (GTPHs)
   GTP + H+ + H2O -> Ammonium + XTP  (cytosol)
   Genes: none (spontaneous)

62. Nucleoside triphosphate pyrophosphorylase (xtp) (NTPP11), EC 3.6.1.66
   H2O + XTP -> H+ + Diphosphate + Xanthosine 5'-phosphate  (cytosol)
   Genes: WP_014803110.1

63. Guanylate cyclase (GUACYC), EC 4.6.1.2
   GTP -> 3',5'-Cyclic GMP + Diphosphate  (cytosol)
   Genes: WP_014801633.1 or WP_041948308.1

64. 3',5'-cyclic-nucleotide phosphodiesterase (PDE4), EC 3.1.4.35
   3',5'-Cyclic GMP + H2O -> GMP + H+  (cytosol)
   Genes: WP_014802612.1 or WP_014802959.1

65. Linear diguanylate phosphodiesterase (LDGUNPD)
   H2O + 5-Phosphoguanylyl(3->5)guanosine -> 2 GMP + H+  (cytosol)

66. Nucleoside-diphosphate kinase (ATP:GDP) (NDPK1), EC 2.7.4.6
   ATP + GDP <-> ADP + GTP  (cytosol)
   Genes: WP_014802529.1

67. Nucleoside-diphosphate kinase (ATP:UDP) (NDPK2), EC 2.7.4.6
   ATP + UDP <-> ADP + UTP  (cytosol)
   Genes: WP_014802529.1

68. Nucleoside triphosphate pyrophosphorylase (utp) (NTPP8), EC 3.6.1.8
   H2O + UTP -> H+ + Diphosphate + UMP  (cytosol)
   Genes: WP_086014103.1

69. Ribonucleoside triphosphate reductase  UTP (RNTR4), EC 1.17.4.2
   Reduced thioredoxin + UTP -> DUTP + H2O + Oxidized thioredoxin  (cytosol)
   Genes: WP_014802607.1

70. Nicotinate-nucleotide adenylyltransferase (NNATr), EC 2.7.7.18
   ATP + H+ + Nicotinate D-ribonucleotide <-> Deamino-NAD+ + Diphosphate  (cytosol)
   Genes: WP_014803870.1

71. Nucleoside-triphosphatase (GTP) (NTP3), EC 3.6.5.6
   GTP + H2O -> GDP + H+ + Phosphate  (cytosol)
   Genes: WP_014802697.1

72. Nucleoside triphosphate pyrophosphorylase (gtp) (NTPP2), EC 3.6.1.8
   GTP + H2O -> GMP + H+ + Diphosphate  (cytosol)
   Genes: WP_086014103.1

73. Nucleoside triphosphate pyrophosphorylase (atp) (NTPP6), EC 3.6.1.8
   ATP + H2O -> AMP + H+ + Diphosphate  (cytosol)
   Genes: WP_086014103.1

74. Ribonucleoside-diphosphate reductase (ADP) (RNDR1), EC 1.17.4.1
   ADP + Reduced thioredoxin -> DADP + H2O + Oxidized thioredoxin  (cytosol)
   Genes: WP_014804007.1 or WP_014805019.1 or WP_083847880.1

75. Deoxyadenylate kinase (DADK), EC 2.7.4.3
   ATP + DAMP <-> ADP + DADP  (cytosol)
   Genes: WP_014803715.1

76. Nucleoside-diphosphate kinase (ATP:dADP) (NDPK8), EC 2.7.4.6
   ATP + DADP <-> ADP + DATP  (cytosol)
   Genes: WP_014802529.1

77. DATP amine hydrolysis (spontaneous) (DATPHs)
   DATP + H+ + H2O -> DITP + Ammonium  (cytosol)
   Genes: none (spontaneous)

78. Nucleoside triphosphate pyrophosphorylase (ditp) (NTPP10), EC 3.6.1.66
   DITP + H2O -> DIMP + H+ + Diphosphate  (cytosol)
   Genes: WP_014803110.1 or WP_086014103.1

79. 5'-nucleotidase (dIMP) (NTD12)
   DIMP + H2O -> Deoxyinosine + Phosphate  (cytosol)

80. Nucleoside triphosphate pyrophosphorylase (datp) (NTPP5), EC 3.6.1.19
   DATP + H2O -> DAMP + H+ + Diphosphate  (cytosol)
   Genes: WP_086014103.1

81. Ribonucleoside-diphosphate reductase (GDP) (RNDR2), EC 1.17.4.1
   GDP + Reduced thioredoxin -> DGDP + H2O + Oxidized thioredoxin  (cytosol)
   Genes: WP_014804007.1 or WP_014805019.1 or WP_083847880.1

82. Deoxyguanylate kinase (dGMP:ATP) (DGK1), EC 2.7.4.8
   ATP + DGMP <-> ADP + DGDP  (cytosol)
   Genes: WP_014804190.1

83. Nucleoside-diphosphate kinase (ATP:dGDP) (NDPK5), EC 2.7.4.6
   ATP + DGDP <-> ADP + DGTP  (cytosol)
   Genes: WP_014802529.1

84. Nucleoside triphosphate pyrophosphorylase (dgtp) (NTPP1), EC 3.6.1.19
   DGTP + H2O -> DGMP + H+ + Diphosphate  (cytosol)
   Genes: WP_086014103.1

85. Nucleoside triphosphate tripolyhydrolase (NTPTP1), EC 3.1.5.1
   DGTP + H2O -> Deoxyguanosine + Inorganic triphosphate  (cytosol)
   Genes: WP_014802713.1

86. Ribonucleoside-diphosphate reductase (UDP) (RNDR4), EC 1.17.4.1
   Reduced thioredoxin + UDP -> DUDP + H2O + Oxidized thioredoxin  (cytosol)
   Genes: WP_014804007.1 or WP_014805019.1 or WP_083847880.1

87. Ribonucleoside triphosphate reductase  ATP (RNTR1), EC 1.17.4.2
   ATP + Reduced thioredoxin -> DATP + H2O + Oxidized thioredoxin  (cytosol)
   Genes: WP_014802607.1

88. Ribonucleoside triphosphate reductase  GTP (RNTR2), EC 1.17.4.2
   GTP + Reduced thioredoxin -> DGTP + H2O + Oxidized thioredoxin  (cytosol)
   Genes: WP_014802607.1

89. DTMP kinase (DTMPK), EC 2.7.4.9
   ATP + DTMP <-> ADP + DTDP  (cytosol)
   Genes: WP_014803189.1

90. Nucleoside-diphosphate kinase (ATP:dTDP) (NDPK4), EC 2.7.4.6
   ATP + DTDP <-> ADP + DTTP  (cytosol)
   Genes: WP_014802529.1

91. Nucleoside triphosphate pyrophosphorylase (dttp) (NTPP7), EC 3.6.1.19
   DTTP + H2O -> DTMP + H+ + Diphosphate  (cytosol)
   Genes: WP_086014103.1

92. 5'-nucleotidase (dTMP) (NTD5), EC 3.1.3.89
   DTMP + H2O -> Phosphate + Thymidine  (cytosol)
   Genes: WP_014802210.1

93. Thymidine kinase (ATP:thymidine) (TMDK1), EC 2.7.1.21
   ATP + Thymidine -> ADP + DTMP + H+  (cytosol)
   Genes: WP_014803352.1

Genes: WP_014801937.1, WP_014803715.1, WP_014804190.1, WP_014801286.1, WP_014801633.1, WP_014802840.1, WP_014803138.1, WP_014803292.1, WP_041948308.1, WP_083847771.1, WP_014805077.1, WP_014803912.1, WP_014804383.1, WP_014801322.1, WP_014804399.1, WP_014803465.1, WP_014803325.1, WP_014803613.1, WP_014803551.1, WP_014803839.1, WP_014801641.1, WP_041949062.1, WP_014801588.1, WP_014802275.1, WP_014802311.1, WP_014802858.1, WP_014803045.1, WP_014804320.1, WP_014804400.1, WP_014805051.1, WP_041949017.1, WP_083847700.1, WP_014803189.1, WP_014803352.1, WP_014804957.1, WP_014805034.1, WP_014805098.1, WP_086014103.1, WP_014802362.1, WP_014801611.1, WP_014803828.1, WP_014804323.1, WP_014802449.1, WP_014802450.1, WP_014802451.1, WP_014802529.1, WP_014803870.1, WP_014802210.1, WP_014802697.1, WP_014803110.1, WP_014802933.1, WP_014803729.1, WP_014802713.1, WP_014802612.1, WP_014802959.1, WP_014804007.1, WP_014805019.1, WP_083847880.1, WP_014802607.1, WP_014803392.1